# Glutathione metabolism - Clostridium intestinale
KEGG pathway cint00480
Organism: Clostridium intestinale (Prokaryotes > Bacteria > Clostridia > Clostridium)
Projected from a reference pathway through KEGG orthologs, so not all of it need apply to this organism.
Only part of this genome's gene assignments is listed here.
Class: Metabolism > Metabolism of other amino acids

Reactions:
- L-Glutamate => gamma-L-Glutamyl-L-cysteine. ATP + L-Glutamate + L-Cysteine <=> ADP + Orthophosphate + gamma-L-Glutamyl-L-cysteine (R00894, EC 6.3.2.2). Catalysed by glutamate---cysteine ligase / glutathione synthase: gshAB (HZF06_00725).
- gamma-L-Glutamyl-L-cysteine => Glutathione. ATP + gamma-L-Glutamyl-L-cysteine + Glycine <=> ADP + Orthophosphate + Glutathione (R00497, EC 6.3.2.3). Catalysed by glutamate---cysteine ligase / glutathione synthase: gshAB.
- Glutathione => Glutathione disulfide. Hydrogen peroxide + 2 Glutathione <=> Glutathione disulfide + 2 H2O (R00274, EC 1.11.1.9). Catalysed by glutathione peroxidase: HZF06_01015.
- NADP+ => NADPH. 6-Phospho-D-gluconate + NADP+ <=> D-Ribulose 5-phosphate + CO2 + NADPH + H+ (R01528, EC 1.1.1.44). Catalysed by 6-phosphogluconate dehydrogenase: gnd (HZF06_06850).
- Putrescine => Spermidine. S-Adenosylmethioninamine + Putrescine <=> 5'-Methylthioadenosine + Spermidine (R01920, EC 2.5.1.16). Catalysed by spermidine synthase: speE (HZF06_15520).
- Cadaverine => Aminopropylcadaverine. S-Adenosylmethioninamine + Cadaverine <=> 5'-Methylthioadenosine + Aminopropylcadaverine (R08359, EC 2.5.1.16). Catalysed by spermidine synthase: speE.
